L-tryptophan biosynthesis in Rhodobium orientis

Class: Amino-acid biosynthesis. Proteins placed by automatic annotation (unreviewed entries).

Sub-pathway: L-tryptophan from chorismate
Step 1 of 5: anthranilate synthase (EC 4.1.3.27). Genes: CH339_17245 (A0A327JJP7)
  chorismate + L-glutamine = anthranilate + pyruvate + L-glutamate + H(+) [RHEA:21732]
Step 2 of 5: anthranilate phosphoribosyltransferase (EC 2.4.2.18). Genes: trpD (CH339_04785, A0A327JU57)
  N-(5-phospho-beta-D-ribosyl)anthranilate + diphosphate = 5-phospho-alpha-D-ribose 1-diphosphate + anthranilate [RHEA:11768]
Step 3 of 5: phosphoribosylanthranilate isomerase (EC 5.3.1.24). Genes: trpF (CH339_11180, A0A327JLJ2)
  N-(5-phospho-beta-D-ribosyl)anthranilate = 1-(2-carboxyphenylamino)-1-deoxy-D-ribulose 5-phosphate [RHEA:21540]
Step 4 of 5: indole-3-glycerol-phosphate synthase (EC 4.1.1.48). Genes: trpC (CH339_04790, A0A327JU40)
  1-(2-carboxyphenylamino)-1-deoxy-D-ribulose 5-phosphate + H(+) = (1S,2R)-1-C-(indol-3-yl)glycerol 3-phosphate + CO2 + H2O [RHEA:23476]
Step 5 of 5: tryptophan synthase (EC 4.2.1.20). Genes: trpA (CH339_11195, A0A327JPA8), trpB (CH339_07655, A0A327JQ76), trpB (CH339_11185, A0A327JVC4)
  (1S,2R)-1-C-(indol-3-yl)glycerol 3-phosphate + L-serine = D-glyceraldehyde 3-phosphate + L-tryptophan + H2O [RHEA:10532]
